Organism: Schrenkiella parvula
Source: MapMan bin assignment (PLAZA 5.0)

Genes assigned to this bin (1):
- Sp1g36760

MapMan bin: Protein modification > cysteine disulfide formation > mitochondrion > sulfhydryl oxidase (ERV1)
Identifier: 18.12.3.1
Parent bin: Protein modification > cysteine disulfide formation > mitochondrion
